Sphingolipid metabolism in Diaporthe helianthi

Class: Lipid metabolism. Proteins placed by automatic annotation (unreviewed entries).

Member: sphingolipid 4-desaturase (EC 1.14.19.17). Genes: DHEL01_v205581 (A0A2P5I0J0)
  an N-acylsphinganine + 2 Fe(II)-[cytochrome b5] + O2 + 2 H(+) = an N-acylsphing-4-enine + 2 Fe(III)-[cytochrome b5] + 2 H2O [RHEA:46544]
Other members. Genes: DHEL01_v208677 (A0A2P5HRP1), DHEL01_v208275 (A0A2P5HSU3), DHEL01_v206983 (A0A2P5HWK0)
